Organism: Psychrobacter phenylpyruvicus. Proteins placed by automatic annotation (unreviewed entries).

Member: phosphatidylglycerol--prolipoprotein diacylglyceryl transferase (EC 2.5.1.145). Genes: lgt_2 (NCTC10526_00016, A0A379LR06)
  L-cysteinyl-[prolipoprotein] + a 1,2-diacyl-sn-glycero-3-phospho-(1'-sn-glycerol) = an S-1,2-diacyl-sn-glyceryl-L-cysteinyl-[prolipoprotein] + sn-glycerol 1-phosphate + H(+) [RHEA:56712]

Pathway: lipoprotein biosynthesis (diacylglyceryl transfer) (protein modification) in Psychrobacter phenylpyruvicus.
